Organism: Arachnia propionica. Proteins placed by automatic annotation (unreviewed entries).

Sub-pathway: 5-aminolevulinate from L-glutamyl-tRNA(Glu)
Step 1 of 2: glutamyl-tRNA reductase (EC 1.2.1.70). Genes: hemA (NCTC12967_01750, A0A448MZG4)
  (S)-4-amino-5-oxopentanoate + tRNA(Glu) + NADP(+) = L-glutamyl-tRNA(Glu) + NADPH + H(+) [RHEA:12344]
Step 2 of 2: glutamate-1-semialdehyde 2,1-aminomutase (EC 5.4.3.8). Genes: hemL (NCTC12967_01745, A0A448MZ98)
  (S)-4-amino-5-oxopentanoate = 5-aminolevulinate [RHEA:14265]

Sub-pathway: coproporphyrinogen-III from 5-aminolevulinate
Step 1 of 4: porphobilinogen synthase (EC 4.2.1.24). Genes: hemB (NCTC12967_01746, A0A3S4U621)
  2 5-aminolevulinate = porphobilinogen + 2 H2O + H(+) [RHEA:24064]

Not placed at a step:
Other members. Genes: NCTC12967_00431 (A0A3N4DA82), hemE (NCTC12967_01749, A0A448MZB1)

Pathway: protoporphyrin-IX biosynthesis (porphyrin-containing compound metabolism) in Arachnia propionica.
